# Trim72
Organism: Mus musculus (translated from human by orthology)
Modification: phosphorylation
Evidence: text mining, prediction, high-throughput screens or automatic expansion of pathway diagrams; not curated as such by hand; the effect may be indirect
Protein name: Tripartite motif-containing protein 72

Proteins and sites reported downstream:
- Rela: Ser534 [REACH; PMID 33440658]; Ser538 [REACH; PMID 33440658]